GMP biosynthesis in Natronorubrum thiooxidans

Class: Purine metabolism. Proteins placed by automatic annotation (unreviewed entries).

Sub-pathway: GMP from XMP (L-Gln route)
Step 1 of 1: GMP synthase (glutamine-hydrolyzing) (EC 6.3.5.2). Genes: guaAB (SAMN05421752_102429, A0A1N7DQI8), guaAA (SAMN05421752_1047, A0A1N7EEA9)
  XMP + L-glutamine + ATP + H2O = GMP + L-glutamate + AMP + diphosphate + 2 H(+) [RHEA:11680]
